Transport, periplasmatic in Paraprevotella clara YIT 11840 (part 1 of 3)
Subsystem of AGORA2 Paraprevotella clara YIT 11840, a genome-scale metabolic model of Paraprevotella clara YIT 11840, version 2.01. It holds 514 reactions.
Reactions are grouped by the subsystem they have in other AGORA2 strains.

1. 1-hydroxy S-ibuprofen-glucuronide diffusion extracellular to periplasm (1HIBUPGLU_Stex)
   1-hydroxy S-ibuprofen-glucuronide [extracellular] ⇌ 1-hydroxy S-ibuprofen-glucuronide [periplasm]

2. 1-hydroxy S-ibuprofen diffusion extracellular to periplasm (1HIBUP_Stex)
   1-hydroxy S-ibuprofen [extracellular] ⇌ 1-hydroxy S-ibuprofen [periplasm]

3. 1-OH-midazolam-glucuronide diffusion extracellular to periplasm (1HMDGLUCtex)
   1-OH-midazolam-glucuronide [extracellular] ⇌ 1-OH-midazolam-glucuronide [periplasm]

4. 1-OH-midazolam diffusion extracellular to periplasm (1OHMDZtex)
   1-OH-midazolam [extracellular] ⇌ 1-OH-midazolam [periplasm]

5. meso-2,6-Diaminoheptanedioate diffusion extracellular to periplasm (26DAP_Mtex)
   meso-2,6-Diaminoheptanedioate [extracellular] ⇌ meso-2,6-Diaminoheptanedioate [periplasm]

6. meso-2,6-Diaminoheptanedioate transport via proton symport, reversible, periplasmatic (26DAPt2rpp)
   meso-2,6-Diaminoheptanedioate [periplasm] + H+ [periplasm] ⇌ meso-2,6-Diaminoheptanedioate [cytoplasm] + H+ [cytoplasm]

7. 2-hydroxy-atorvastatin-acyl-glucuronide diffusion extracellular to periplasm (2HATVACIDGLUCtex)
   2-hydroxy-atorvastatin-acyl-glucuronide [extracellular] ⇌ 2-hydroxy-atorvastatin-acyl-glucuronide [periplasm]

8. 2-hydroxy-atorvastatin-acid / ortho-hydroxy-atorvastatin acid diffusion extracellular to periplasm (2HATVACIDtex)
   2-hydroxy-atorvastatin-acid / ortho-hydroxy-atorvastatin acid [extracellular] ⇌ 2-hydroxy-atorvastatin-acid / ortho-hydroxy-atorvastatin acid [periplasm]

9. 2-hydroxy-atorvastatin-lactone-glucuronide diffusion extracellular to periplasm (2HATVLACGLUCtex)
   2-hydroxy-atorvastatin-lactone-glucuronide [extracellular] ⇌ 2-hydroxy-atorvastatin-lactone-glucuronide [periplasm]

10. 2-hydroxy-atorvastatin-lactone / ortho-hydroxy-atorvastatin lactone diffusion extracellular to periplasm (2HATVLACtex)
   2-hydroxy-atorvastatin-lactone / ortho-hydroxy-atorvastatin lactone [extracellular] ⇌ 2-hydroxy-atorvastatin-lactone / ortho-hydroxy-atorvastatin lactone [periplasm]

11. 2-hydroxy S-ibuprofen-glucuronide diffusion extracellular to periplasm (2HIBUPGLU_Stex)
   2-hydroxy S-ibuprofen-glucuronide [extracellular] ⇌ 2-hydroxy S-ibuprofen-glucuronide [periplasm]

12. 2-hydroxy-S-ibuprofen diffusion extracellular to periplasm (2HIBUP_Stex)
   2-hydroxy-S-ibuprofen [extracellular] ⇌ 2-hydroxy-S-ibuprofen [periplasm]

13. 2-Hydroxy Carbamazepine Glucuronide diffusion extracellular to periplasm (2OH_CBZ_GLCtex)
   2-Hydroxy Carbamazepine Glucuronide [extracellular] ⇌ 2-Hydroxy Carbamazepine Glucuronide [periplasm]

14. 2-Hydroxycarbamazepine diffusion extracellular to periplasm (2OH_CBZtex)
   2-Hydroxycarbamazepine [extracellular] ⇌ 2-Hydroxycarbamazepine [periplasm]

15. 2-Hydroxymetronidazole Glucuronide diffusion extracellular to periplasm (2OH_MTZ_GLCtex)
   2-Hydroxymetronidazole Glucuronide [extracellular] ⇌ 2-Hydroxymetronidazole Glucuronide [periplasm]

16. 2-Hydroxymetronidazole diffusion extracellular to periplasm (2OH_MTZtex)
   2-Hydroxymetronidazole [extracellular] ⇌ 2-Hydroxymetronidazole [periplasm]

17. 3-hydroxy S-ibuprofen-glucuronide diffusion extracellular to periplasm (3HIBUPGLU_Stex)
   3-hydroxy S-ibuprofen-glucuronide [extracellular] ⇌ 3-hydroxy S-ibuprofen-glucuronide [periplasm]

18. 3-hydroxy S-ibuprofen diffusion extracellular to periplasm (3HIBUP_Stex)
   3-hydroxy S-ibuprofen [extracellular] ⇌ 3-hydroxy S-ibuprofen [periplasm]

19. 3-methoxy-acetaminophen diffusion extracellular to periplasm (3MEACMPtex)
   3-methoxy-acetaminophen [extracellular] ⇌ 3-methoxy-acetaminophen [periplasm]

20. 3-Hydroxy Carbamazepine Glucuronide diffusion extracellular to periplasm (3OH_CBZ_GLCtex)
   3-Hydroxy Carbamazepine Glucuronide [extracellular] ⇌ 3-Hydroxy Carbamazepine Glucuronide [periplasm]

21. 3-Hydroxycarbamazepine diffusion extracellular to periplasm (3OH_CBZtex)
   3-Hydroxycarbamazepine [extracellular] ⇌ 3-Hydroxycarbamazepine [periplasm]

22. 3-Hydroxydesloratadine Glucuronide diffusion extracellular to periplasm (3OH_DLOR_GLCtex)
   3-Hydroxydesloratadine Glucuronide [extracellular] ⇌ 3-Hydroxydesloratadine Glucuronide [periplasm]

23. 3-Hydroxydesloratadine diffusion extracellular to periplasm (3OH_DLORtex)
   3-Hydroxydesloratadine [extracellular] ⇌ 3-Hydroxydesloratadine [periplasm]

24. 3-Hydroxy N-Desethylamiodarone Glucuronide (3-Hydroxy_MDEA_Glc) (M15) diffusion extracellular to periplasm (3OH_MDEA_GLCtex)
   3-Hydroxy N-Desethylamiodarone Glucuronide (3-Hydroxy_MDEA_Glc) (M15) [extracellular] ⇌ 3-Hydroxy N-Desethylamiodarone Glucuronide (3-Hydroxy_MDEA_Glc) (M15) [periplasm]

25. 3-Hydroxy N-Desethylamiodarone (3-Hydroxy_MDEA) (M8) diffusion extracellular to periplasm (3OH_MDEAtex)
   3-Hydroxy N-Desethylamiodarone (3-Hydroxy_MDEA) (M8) [extracellular] ⇌ 3-Hydroxy N-Desethylamiodarone (3-Hydroxy_MDEA) (M8) [periplasm]

26. 3-Hydroxymorphinan O-Glucuronide diffusion extracellular to periplasm (3OH_MXN_GLCtex)
   3-Hydroxymorphinan O-Glucuronide [extracellular] ⇌ 3-Hydroxymorphinan O-Glucuronide [periplasm]

27. 3-Hydroxymorphinan diffusion extracellular to periplasm (3OH_MXNtex)
   3-Hydroxymorphinan [extracellular] ⇌ 3-Hydroxymorphinan [periplasm]

28. 4-Aminobenzoate diffusion extracellular to periplasm (4ABZtex)
   4-Aminobenzoate [extracellular] ⇌ 4-Aminobenzoate [periplasm]

29. 4-aminobenzoic acid transport via proton symport, periplasmatic (4ABZt2pp)
   4-Aminobenzoate [periplasm] + H+ [periplasm] → 4-Aminobenzoate [cytoplasm] + H+ [cytoplasm]

30. 4-Dehydroxytempol 1-O-Glucuronide diffusion extracellular to periplasm (4DH_TPNO_1GLCtex)
   4-Dehydroxytempol 1-O-Glucuronide [extracellular] ⇌ 4-Dehydroxytempol 1-O-Glucuronide [periplasm]

31. 4-Dehydroxytempol diffusion extracellular to periplasm (4DH_TPNOtex)
   4-Dehydroxytempol [extracellular] ⇌ 4-Dehydroxytempol [periplasm]

32. 4-hydroxybenzoate diffusion extracellular to periplasm (4HBZtex)
   4-hydroxybenzoate [extracellular] ⇌ 4-hydroxybenzoate [periplasm]

33. 4-Hydroxybenzoate transport via proton symport, periplasmatic (4HBZt2pp)
   4-hydroxybenzoate [periplasm] + H+ [periplasm] ⇌ 4-hydroxybenzoate [cytoplasm] + H+ [cytoplasm]

34. 4-OH-midazolam-glucuronide diffusion extracellular to periplasm (4HMDGLUCtex)
   4-OH-midazolam-glucuronide [extracellular] ⇌ 4-OH-midazolam-glucuronide [periplasm]

35. 4-OH-midazolam diffusion extracellular to periplasm (4OHMDZtex)
   4-OH-midazolam [extracellular] ⇌ 4-OH-midazolam [periplasm]

36. 4-Hydroxydiclofenac Glucuronide diffusion extracellular to periplasm (4OH_DCF_GLCtex)
   4-Hydroxydiclofenac Glucuronide [extracellular] ⇌ 4-Hydroxydiclofenac Glucuronide [periplasm]

37. 4-Hydroxydiclofenac diffusion extracellular to periplasm (4OH_DCFtex)
   4-Hydroxydiclofenac [extracellular] ⇌ 4-Hydroxydiclofenac [periplasm]

38. 4-Hydroxybenzyl Ketoprofen Glucuronide diffusion extracellular to periplasm (4OH_KP_GLCtex)
   4-Hydroxybenzyl Ketoprofen Glucuronide [extracellular] ⇌ 4-Hydroxybenzyl Ketoprofen Glucuronide [periplasm]

39. 4-Hydroxybenzyl Ketoprofen diffusion extracellular to periplasm (4OH_KPtex)
   4-Hydroxybenzyl Ketoprofen [extracellular] ⇌ 4-Hydroxybenzyl Ketoprofen [periplasm]

40. 4-Hydroxy Levamisole Glucuronide diffusion extracellular to periplasm (4OH_LEVOLE_GLCtex)
   4-Hydroxy Levamisole Glucuronide [extracellular] ⇌ 4-Hydroxy Levamisole Glucuronide [periplasm]

41. 4-Hydroxy Levamisole (M1) diffusion extracellular to periplasm (4OH_LEVOLEtex)
   4-Hydroxy Levamisole (M1) [extracellular] ⇌ 4-Hydroxy Levamisole (M1) [periplasm]

42. 4-Hydroxymethamphetamine Glucuronide diffusion extracellular to periplasm (4OH_METH_GLCtex)
   4-Hydroxymethamphetamine Glucuronide [extracellular] ⇌ 4-Hydroxymethamphetamine Glucuronide [periplasm]

43. 4-Hydroxymethamphetamine diffusion extracellular to periplasm (4OH_METHtex)
   4-Hydroxymethamphetamine [extracellular] ⇌ 4-Hydroxymethamphetamine [periplasm]

44. 4-Hydroxypropranolol Glucuronide diffusion extracellular to periplasm (4OH_PROPL_GLCtex)
   4-Hydroxypropranolol Glucuronide [extracellular] ⇌ 4-Hydroxypropranolol Glucuronide [periplasm]

45. 4-Hydroxypropanolol diffusion extracellular to periplasm (4OH_PROPLtex)
   4-Hydroxypropanolol [extracellular] ⇌ 4-Hydroxypropanolol [periplasm]

46. 4-Hydroxy Triazolam Glucuronide diffusion extracellular to periplasm (4OH_TRZ_GLCtex)
   4-Hydroxy Triazolam Glucuronide [extracellular] ⇌ 4-Hydroxy Triazolam Glucuronide [periplasm]

47. 4-Hydroxytriazolam diffusion extracellular to periplasm (4OH_TRZtex)
   4-Hydroxytriazolam [extracellular] ⇌ 4-Hydroxytriazolam [periplasm]

48. 4-Hydroxyvoriconazole Glucuronide diffusion extracellular to periplasm (4OH_VCZ_GLCtex)
   4-Hydroxyvoriconazole Glucuronide [extracellular] ⇌ 4-Hydroxyvoriconazole Glucuronide [periplasm]

49. 4-Hydroxyvoriconazole diffusion extracellular to periplasm (4OH_VCZtex)
   4-Hydroxyvoriconazole [extracellular] ⇌ 4-Hydroxyvoriconazole [periplasm]

50. 5-hydroxy-fluvastatin-glucuronide diffusion extracellular to periplasm (5OHFVSGLUtex)
   5-hydroxy-fluvastatin-glucuronide [extracellular] ⇌ 5-hydroxy-fluvastatin-glucuronide [periplasm]

51. 5-hydroxy-fluvastatin diffusion extracellular to periplasm (5OHFVStex)
   5-hydroxy-fluvastatin [extracellular] ⇌ 5-hydroxy-fluvastatin [periplasm]

52. 5-Hydroxy-Sulfapyridine-O-Glucuronide diffusion extracellular to periplasm (5OH_SULFP_GLCtex)
   5-Hydroxy-Sulfapyridine-O-Glucuronide [extracellular] ⇌ 5-Hydroxy-Sulfapyridine-O-Glucuronide [periplasm]

53. 5-Hydroxy-Sulfapyridine diffusion extracellular to periplasm (5OH_SULFPtex)
   5-Hydroxy-Sulfapyridine [extracellular] ⇌ 5-Hydroxy-Sulfapyridine [periplasm]

54. 6-beta-OH-gliclazide-glucuronide diffusion extracellular to periplasm (6BHGLZGLCtex)
   6-beta-OH-gliclazide-glucuronide [extracellular] ⇌ 6-beta-OH-gliclazide-glucuronide [periplasm]

55. 6-beta-OH-gliclazide diffusion extracellular to periplasm (6BHGLZtex)
   6-beta-OH-gliclazide [extracellular] ⇌ 6-beta-OH-gliclazide [periplasm]

56. 6-hydroxy-fluvastatin-glucuronide diffusion extracellular to periplasm (6OHFVSGLUtex)
   6-hydroxy-fluvastatin-glucuronide [extracellular] ⇌ 6-hydroxy-fluvastatin-glucuronide [periplasm]

57. 6-hydroxy-fluvastatin diffusion extracellular to periplasm (6OHFVStex)
   6-hydroxy-fluvastatin [extracellular] ⇌ 6-hydroxy-fluvastatin [periplasm]

58. 7-Aminoclonazepam diffusion extracellular to periplasm (7A_CZPtex)
   7-Aminoclonazepam [extracellular] ⇌ 7-Aminoclonazepam [periplasm]

59. 7-Aminoclonazepam transport, reversible, hypothetical reaction, periplasmatic (t7ACZPpp)
   7-Aminoclonazepam [periplasm] ⇌ 7-Aminoclonazepam [cytoplasm]

60. 7-beta-OH-gliclazide-glucuronide diffusion extracellular to periplasm (7BHGLZGLCtex)
   7-beta-OH-gliclazide-glucuronide [extracellular] ⇌ 7-beta-OH-gliclazide-glucuronide [periplasm]

61. 7-beta-OH-gliclazide diffusion extracellular to periplasm (7BHGLZtex)
   7-beta-OH-gliclazide [extracellular] ⇌ 7-beta-OH-gliclazide [periplasm]

62. 7-hydroxy-Efavirenz Glucuronide diffusion extracellular to periplasm (7OH_EFV_GLCtex)
   7-hydroxy-Efavirenz Glucuronide [extracellular] ⇌ 7-hydroxy-Efavirenz Glucuronide [periplasm]

63. 7-hydroxy-Efavirenz diffusion extracellular to periplasm (7OH_EFVtex)
   7-hydroxy-Efavirenz [extracellular] ⇌ 7-hydroxy-Efavirenz [periplasm]

64. 8,14-Dihydroxyefavirenz Glucuronide diffusion extracellular to periplasm (814DIOH_EFV_GLCtex)
   8,14-Dihydroxyefavirenz Glucuronide [extracellular] ⇌ 8,14-Dihydroxyefavirenz Glucuronide [periplasm]

65. 8,14-Dihydroxyefavirenz diffusion extracellular to periplasm (814DIOH_EFVtex)
   8,14-Dihydroxyefavirenz [extracellular] ⇌ 8,14-Dihydroxyefavirenz [periplasm]

66. 8-hydroxy-Efavirenz Glucuronide diffusion extracellular to periplasm (8OH_EFV_GLCtex)
   8-hydroxy-Efavirenz Glucuronide [extracellular] ⇌ 8-hydroxy-Efavirenz Glucuronide [periplasm]

67. 8-hydroxy-Efavirenz diffusion extracellular to periplasm (8OH_EFVtex)
   8-hydroxy-Efavirenz [extracellular] ⇌ 8-hydroxy-Efavirenz [periplasm]

68. Acetaminophen glucuronide diffusion extracellular to periplasm (ACMPGLUtex)
   Acetaminophen glucuronide [extracellular] ⇌ Acetaminophen glucuronide [periplasm]

69. Acetaminophen Glucuronide diffusion extracellular to periplasm (ACMP_GLCtex)
   Acetaminophen Glucuronide [extracellular] ⇌ Acetaminophen Glucuronide [periplasm]

70. acetaminophen/ paracetamol diffusion extracellular to periplasm (ACMPtex)
   acetaminophen/ paracetamol [extracellular] ⇌ acetaminophen/ paracetamol [periplasm]

71. Acetyl 4-Aminobenzoylglycine Glucuronide diffusion extracellular to periplasm (AC_AMN_B_GLY_GLCtex)
   Acetyl 4-Aminobenzoylglycine Glucuronide [extracellular] ⇌ Acetyl 4-Aminobenzoylglycine Glucuronide [periplasm]

72. Acetyl 4-Aminobenzoylglycine diffusion extracellular to periplasm (AC_AMN_B_GLYtex)
   Acetyl 4-Aminobenzoylglycine [extracellular] ⇌ Acetyl 4-Aminobenzoylglycine [periplasm]

73. acetate diffusion extracellular to periplasm (ACtex)
   Acetate [extracellular] ⇌ Acetate [periplasm]

74. acetate transporter, periplasmatic (ACtrpp)
   Acetate [periplasm] ⇌ Acetate [cytoplasm]

75. Adenosine diffusion extracellular to periplasm (ADNtex)
   Adenosine [extracellular] ⇌ Adenosine [periplasm]

76. Adenosine Transport Cnt3, periplasmatic (ADNCNT3tcpp)
   Adenosine [periplasm] + H+ [periplasm] ⇌ Adenosine [cytoplasm] + H+ [cytoplasm]

77. Adenosylcobalamin diffusion extracellular to periplasm (ADOCBLtex)
   Adenosylcobalamin [extracellular] ⇌ Adenosylcobalamin [periplasm]

78. Adenosylcobalamin transport via ABC system, periplasmatic (ADOCBLabcpp)
   Adenosylcobalamin [periplasm] + ATP [cytoplasm] + H2O [cytoplasm] → Adenosylcobalamin [cytoplasm] + ADP [cytoplasm] + H+ [cytoplasm] + phosphate [cytoplasm]

79. L-alanine diffusion extracellular to periplasm (ALA_Ltex)
   L-alanine [extracellular] ⇌ L-alanine [periplasm]

80. L-Alanine Reversible Transport via Proton Symport, periplasmatic (ALAt2rpp)
   L-alanine [periplasm] + H+ [periplasm] ⇌ L-alanine [cytoplasm] + H+ [cytoplasm]

81. 4-Hydroxyalprazolam Glucuronide diffusion extracellular to periplasm (ALPZ_4OH_GLCtex)
   4-Hydroxyalprazolam Glucuronide [extracellular] ⇌ 4-Hydroxyalprazolam Glucuronide [periplasm]

82. 4-Hydroxyalprazolam diffusion extracellular to periplasm (ALPZ_4OHtex)
   4-Hydroxyalprazolam [extracellular] ⇌ 4-Hydroxyalprazolam [periplasm]

83. Alpha-Hydroxyalprazolam Glucuronide diffusion extracellular to periplasm (ALPZ_AOH_GLCtex)
   Alpha-Hydroxyalprazolam Glucuronide [extracellular] ⇌ Alpha-Hydroxyalprazolam Glucuronide [periplasm]

84. Alpha-Hydroxyalprazolam diffusion extracellular to periplasm (ALPZ_AOHtex)
   Alpha-Hydroxyalprazolam [extracellular] ⇌ Alpha-Hydroxyalprazolam [periplasm]

85. Desmethylalfentanil Glucuronide (AM14 Glucuronide) diffusion extracellular to periplasm (AM14_GLCtex)
   Desmethylalfentanil Glucuronide (AM14 Glucuronide) [extracellular] ⇌ Desmethylalfentanil Glucuronide (AM14 Glucuronide) [periplasm]

86. Desmethylalfentanil (AM14) diffusion extracellular to periplasm (AM14tex)
   Desmethylalfentanil (AM14) [extracellular] ⇌ Desmethylalfentanil (AM14) [periplasm]

87. AM1c (cyclosporine) diffusion extracellular to periplasm (AM1CCStex)
   AM1c (cyclosporine) [extracellular] ⇌ AM1c (cyclosporine) [periplasm]

88. AM1c-glucuronide (cyclosporine) diffusion extracellular to periplasm (AM1CGLCtex)
   AM1c-glucuronide (cyclosporine) [extracellular] ⇌ AM1c-glucuronide (cyclosporine) [periplasm]

89. N-(4-Hydroxyphenyl)Propanamide Glucuronide (AM5 Glucuronide) diffusion extracellular to periplasm (AM5_GLCtex)
   N-(4-Hydroxyphenyl)Propanamide Glucuronide (AM5 Glucuronide) [extracellular] ⇌ N-(4-Hydroxyphenyl)Propanamide Glucuronide (AM5 Glucuronide) [periplasm]

90. N-(4-Hydroxyphenyl)Propanamide (AM5) diffusion extracellular to periplasm (AM5tex)
   N-(4-Hydroxyphenyl)Propanamide (AM5) [extracellular] ⇌ N-(4-Hydroxyphenyl)Propanamide (AM5) [periplasm]

91. Desmethylnoralfentanil Glucuronide (AM6 Glucuronide) diffusion extracellular to periplasm (AM6_GLCtex)
   Desmethylnoralfentanil Glucuronide (AM6 Glucuronide) [extracellular] ⇌ Desmethylnoralfentanil Glucuronide (AM6 Glucuronide) [periplasm]

92. Desmethylnoralfentanil (AM6) diffusion extracellular to periplasm (AM6tex)
   Desmethylnoralfentanil (AM6) [extracellular] ⇌ Desmethylnoralfentanil (AM6) [periplasm]

93. Carboxylamiodarone Glucuronide (M19) diffusion extracellular to periplasm (AMIO_C_GLCtex)
   Carboxylamiodarone Glucuronide (M19) [extracellular] ⇌ Carboxylamiodarone Glucuronide (M19) [periplasm]

94. Carboxylamiodarone (M12) diffusion extracellular to periplasm (AMIO_Ctex)
   Carboxylamiodarone (M12) [extracellular] ⇌ Carboxylamiodarone (M12) [periplasm]

95. Amiodarone Glucuronide (M16) diffusion extracellular to periplasm (AMIO_GLCtex)
   Amiodarone Glucuronide (M16) [extracellular] ⇌ Amiodarone Glucuronide (M16) [periplasm]

96. Amiodarone diffusion extracellular to periplasm (AMIOtex)
   Amiodarone [extracellular] ⇌ Amiodarone [periplasm]

97. Amantadine M6 Glucuronide diffusion extracellular to periplasm (AMNTD_M6_GLCtex)
   Amantadine M6 Glucuronide [extracellular] ⇌ Amantadine M6 Glucuronide [periplasm]

98. Oxidation Product Of M3 M6 diffusion extracellular to periplasm (AMNTD_M6tex)
   Oxidation Product Of M3 M6 [extracellular] ⇌ Oxidation Product Of M3 M6 [periplasm]

99. 4-Aminobenzoylglycine Glucuronide diffusion extracellular to periplasm (AMN_B_GLY_GLCtex)
   4-Aminobenzoylglycine Glucuronide [extracellular] ⇌ 4-Aminobenzoylglycine Glucuronide [periplasm]

100. 4-Aminobenzoylglycine diffusion extracellular to periplasm (AMN_B_GLYtex)
   4-Aminobenzoylglycine [extracellular] ⇌ 4-Aminobenzoylglycine [periplasm]

101. 7-Amino Nitrozepam diffusion extracellular to periplasm (ANZPtex)
   7-Amino Nitrozepam [extracellular] ⇌ 7-Amino Nitrozepam [periplasm]

102. 7-Amino Nitrozepam transport, reversible, hypothetical reaction, periplasmatic (tANZPpp)
   7-Amino Nitrozepam [periplasm] ⇌ 7-Amino Nitrozepam [cytoplasm]

103. Arabinotriose diffusion extracellular to periplasm (ARABTTRtex)
   Arabinotriose [extracellular] ⇌ Arabinotriose [periplasm]

104. L-arabinose diffusion extracellular to periplasm (ARAB_Ltex)
   L-arabinose [extracellular] ⇌ L-arabinose [periplasm]

105. L-arabinose transport via ABC system, periplasmatic (ARBabcpp), EC 3.6.3.17
   L-arabinose [periplasm] + ATP [cytoplasm] + H2O [cytoplasm] → ADP [cytoplasm] + L-arabinose [cytoplasm] + H+ [cytoplasm] + phosphate [cytoplasm]

106. L-arabinose transport via proton symport, periplasmatic (ARBt2rpp)
   L-arabinose [periplasm] + H+ [periplasm] ⇌ L-arabinose [cytoplasm] + H+ [cytoplasm]

107. atorvastatin-acid diffusion extracellular to periplasm (ATVACIDtex)
   atorvastatin-acid [extracellular] ⇌ atorvastatin-acid [periplasm]

108. atorvastatin-acyl-glucuronide / G2 diffusion extracellular to periplasm (ATVACYLGLUCtex)
   atorvastatin-acyl-glucuronide / G2 [extracellular] ⇌ atorvastatin-acyl-glucuronide / G2 [periplasm]

109. atorvastatin-ether-glucuronide -G1 diffusion extracellular to periplasm (ATVETHGLUCtex)
   atorvastatin-ether-glucuronide -G1 [extracellular] ⇌ atorvastatin-ether-glucuronide -G1 [periplasm]

110. atorvastatin-lactone-ether-glucuronide / G3 diffusion extracellular to periplasm (ATVLACGLUCtex)
   atorvastatin-lactone-ether-glucuronide / G3 [extracellular] ⇌ atorvastatin-lactone-ether-glucuronide / G3 [periplasm]

111. atorvastatin-lactone diffusion extracellular to periplasm (ATVLACtex)
   atorvastatin-lactone [extracellular] ⇌ atorvastatin-lactone [periplasm]

112. Bis-(P-Hydroxy-Phenyl)-Pyridyl-2-Methane Glucuronide diffusion extracellular to periplasm (BHPM_GLCtex)
   Bis-(P-Hydroxy-Phenyl)-Pyridyl-2-Methane Glucuronide [extracellular] ⇌ Bis-(P-Hydroxy-Phenyl)-Pyridyl-2-Methane Glucuronide [periplasm]

113. (Bis-(P-Hydroxyphenyl)-Pyridyl-2-Methane diffusion extracellular to periplasm (BHPMtex)
   (Bis-(P-Hydroxyphenyl)-Pyridyl-2-Methane [extracellular] ⇌ (Bis-(P-Hydroxyphenyl)-Pyridyl-2-Methane [periplasm]

114. BILR 355 diffusion extracellular to periplasm (BILR_355tex)
   BILR 355 [extracellular] ⇌ BILR 355 [periplasm]

115. BILR M10 diffusion extracellular to periplasm (BILR_M10tex)
   BILR M10 [extracellular] ⇌ BILR M10 [periplasm]

116. BILR M12 diffusion extracellular to periplasm (BILR_M12tex)
   BILR M12 [extracellular] ⇌ BILR M12 [periplasm]

117. BILR M14 diffusion extracellular to periplasm (BILR_M14tex)
   BILR M14 [extracellular] ⇌ BILR M14 [periplasm]

118. BILR M15 diffusion extracellular to periplasm (BILR_M15tex)
   BILR M15 [extracellular] ⇌ BILR M15 [periplasm]

119. BILR M16 diffusion extracellular to periplasm (BILR_M16tex)
   BILR M16 [extracellular] ⇌ BILR M16 [periplasm]

120. BILR M7 diffusion extracellular to periplasm (BILR_M7tex)
   BILR M7 [extracellular] ⇌ BILR M7 [periplasm]

121. Brivudine diffusion extracellular to periplasm (BRVtex)
   Brivudine [extracellular] ⇌ Brivudine [periplasm]

122. Brivudine transport in via proton symport, periplasmatic (BRVt2pp)
   Brivudine [periplasm] + H+ [periplasm] → Brivudine [cytoplasm] + H+ [cytoplasm]

123. Bosentan Glucuronide diffusion extracellular to periplasm (BSN_GLCtex)
   Bosentan Glucuronide [extracellular] ⇌ Bosentan Glucuronide [periplasm]

124. Bosentan diffusion extracellular to periplasm (BSNtex)
   Bosentan [extracellular] ⇌ Bosentan [periplasm]

125. (E)-5-(2-Bromovinyl)Uracil export, periplasmatic (BVUtepp)
   (E)-5-(2-Bromovinyl)Uracil [cytoplasm] → (E)-5-(2-Bromovinyl)Uracil [periplasm]

126. (E)-5-(2-Bromovinyl)Uracil diffusion extracellular to periplasm (BVUtex)
   (E)-5-(2-Bromovinyl)Uracil [extracellular] ⇌ (E)-5-(2-Bromovinyl)Uracil [periplasm]

127. Benzoic Acid Glucuronide diffusion extracellular to periplasm (BZ_GLCtex)
   Benzoic Acid Glucuronide [extracellular] ⇌ Benzoic Acid Glucuronide [periplasm]

128. benzoate diffusion extracellular to periplasm (BZtex)
   benzoate [extracellular] ⇌ benzoate [periplasm]

129. chenodeoxycholate diffusion extracellular to periplasm (C02528tex)
   chenodeoxycholate [extracellular] ⇌ chenodeoxycholate [periplasm]

130. calcium(2+) diffusion extracellular to periplasm (CA2tex), EC 3.6.3.8
   calcium(2+) [extracellular] ⇌ calcium(2+) [periplasm]

131. Calcium transport via proton antiport, irreversible, periplasmatic (CAt4ipp)
   calcium(2+) [periplasm] + H+ [cytoplasm] → calcium(2+) [cytoplasm] + H+ [periplasm]

132. S-carboxy ibuprofen glucuronide diffusion extracellular to periplasm (CARIBUPGLU_Stex)
   S-carboxy ibuprofen glucuronide [extracellular] ⇌ S-carboxy ibuprofen glucuronide [periplasm]

133. S-carboxy ibuprofen diffusion extracellular to periplasm (CARIBUP_Stex)
   S-carboxy ibuprofen [extracellular] ⇌ S-carboxy ibuprofen [periplasm]

134. Cob(I)alamin diffusion extracellular to periplasm (CBL1tex)
   Cob(I)alamin [extracellular] ⇌ Cob(I)alamin [periplasm]

135. Cob(1)alamin transport via ABC system, periplasmatic (CBL1abcpp), EC 3.6.3.33
   ATP [cytoplasm] + Cob(I)alamin [periplasm] + H2O [cytoplasm] → ADP [cytoplasm] + Cob(I)alamin [cytoplasm] + H+ [cytoplasm] + phosphate [cytoplasm]

136. Cob(II)alamin diffusion extracellular to periplasm (CBL2tex)
   Cob(II)alamin [extracellular] ⇌ Cob(II)alamin [periplasm]

137. Cob(II)alamin transport via ABC system, periplasmatic (CBL2abcpp)
   ATP [cytoplasm] + Cob(II)alamin [periplasm] + H2O [cytoplasm] → ADP [cytoplasm] + Cob(II)alamin [cytoplasm] + H+ [cytoplasm] + phosphate [cytoplasm]

138. Carbamazepine Glucuronide diffusion extracellular to periplasm (CBZ_GLCtex)
   Carbamazepine Glucuronide [extracellular] ⇌ Carbamazepine Glucuronide [periplasm]

139. Carbamazepine diffusion extracellular to periplasm (CBZtex)
   Carbamazepine [extracellular] ⇌ Carbamazepine [periplasm]

140. cadmium transport out via ABC system, periplasmatic (CD2abc1pp)
   ATP [cytoplasm] + Cadmium [cytoplasm] + H2O [cytoplasm] → ADP [cytoplasm] + Cadmium [periplasm] + H+ [cytoplasm] + phosphate [cytoplasm]

141. Cadmium diffusion extracellular to periplasm (CD2tex)
   Cadmium [extracellular] ⇌ Cadmium [periplasm]

142. CD6168 Glucuronide diffusion extracellular to periplasm (CD6168_GLCtex)
   CD6168 Glucuronide [extracellular] ⇌ CD6168 Glucuronide [periplasm]

143. CD6168 diffusion extracellular to periplasm (CD6168tex)
   CD6168 [extracellular] ⇌ CD6168 [periplasm]

144. L-cysteinylglycine diffusion extracellular to periplasm (CGLYtex)
   L-cysteinylglycine [extracellular] ⇌ L-cysteinylglycine [periplasm]

145. Cys-Gly Transport in via Proton Symport, periplasmatic (CGLYt3_2_pp)
   L-cysteinylglycine [periplasm] + 2 H+ [periplasm] → L-cysteinylglycine [cytoplasm] + 2 H+ [cytoplasm]

146. Chloramphenicol 3-Glucuronide diffusion extracellular to periplasm (CHLPHNCL_GLCtex)
   Chloramphenicol 3-Glucuronide [extracellular] ⇌ Chloramphenicol 3-Glucuronide [periplasm]

147. Chloramphenicol diffusion extracellular to periplasm (CHLPHNCLtex)
   Chloramphenicol [extracellular] ⇌ Chloramphenicol [periplasm]

148. Chloramphenicol transport, reversible, hypothetical reaction, periplasmatic (tCAPpp)
   Chloramphenicol [periplasm] ⇌ Chloramphenicol [cytoplasm]

149. Cholate diffusion extracellular to periplasm (CHOLATEtex)
   Cholate [extracellular] ⇌ Cholate [periplasm]

150. Carboxycelecoxib Glucuronide diffusion extracellular to periplasm (CLCXB_C_GLCtex)
   Carboxycelecoxib Glucuronide [extracellular] ⇌ Carboxycelecoxib Glucuronide [periplasm]

151. Carboxycelecoxib diffusion extracellular to periplasm (CLCXB_Ctex)
   Carboxycelecoxib [extracellular] ⇌ Carboxycelecoxib [periplasm]

152. Celecoxib Glucuronide diffusion extracellular to periplasm (CLCXB_GLCtex)
   Celecoxib Glucuronide [extracellular] ⇌ Celecoxib Glucuronide [periplasm]

153. Celecoxib diffusion extracellular to periplasm (CLCXBtex)
   Celecoxib [extracellular] ⇌ Celecoxib [periplasm]

154. Clopidogrel Carboxylic Acid diffusion extracellular to periplasm (CLOBI_Ctex)
   Clopidogrel Carboxylic Acid [extracellular] ⇌ Clopidogrel Carboxylic Acid [periplasm]

155. Clopidogrel Acyl-Beta-D-Glucuronide diffusion extracellular to periplasm (CLOBI_GLCtex)
   Clopidogrel Acyl-Beta-D-Glucuronide [extracellular] ⇌ Clopidogrel Acyl-Beta-D-Glucuronide [periplasm]

156. Chloride diffusion extracellular to periplasm (CLtex)
   Chloride [extracellular] ⇌ Chloride [periplasm]

157. Major Facilitator(MFS) TCDB:2.A.1.14.6, periplasmatic (r2137pp)
   Chloride [periplasm] ⇌ Chloride [cytoplasm]

158. carbon dioxide diffusion extracellular to periplasm (CO2tex)
   CO2 [extracellular] ⇌ CO2 [periplasm]

159. CO2 Transporter via Diffusion, periplasmatic (CO2tpp)
   CO2 [periplasm] ⇌ CO2 [cytoplasm]

160. Co2+ diffusion extracellular to periplasm (COBALT2tex)
   Co2+ [extracellular] ⇌ Co2+ [periplasm]

161. Cobalt transport via ABC system, periplasmatic (Coabcpp)
   ATP [cytoplasm] + Co2+ [periplasm] + H2O [cytoplasm] → ADP [cytoplasm] + Co2+ [cytoplasm] + H+ [cytoplasm] + phosphate [cytoplasm]

162. chromate transport out via proton antiport, periplasmatic (CRO4t3pp)
   chromate [cytoplasm] + H+ [periplasm] ⇌ chromate [periplasm] + H+ [cytoplasm]

163. chromate diffusion extracellular to periplasm (CRO4tex)
   chromate [extracellular] ⇌ chromate [periplasm]

164. cerivastatin-M1 diffusion extracellular to periplasm (CRVSM1tex)
   cerivastatin-M1 [extracellular] ⇌ cerivastatin-M1 [periplasm]

165. cerivastatin-M23 diffusion extracellular to periplasm (CRVSM23tex)
   cerivastatin-M23 [extracellular] ⇌ cerivastatin-M23 [periplasm]

166. cytosine diffusion extracellular to periplasm (CSNtex)
   cytosine [extracellular] ⇌ cytosine [periplasm]